L-methionine biosynthesis via salvage pathway in Pyrinomonas methylaliphatogenes

Class: Amino-acid biosynthesis. Proteins placed by automatic annotation (unreviewed entries).

Sub-pathway: S-methyl-5-thio-alpha-D-ribose 1-phosphate from S-methyl-5'-thioadenosine (phosphorylase route)
Step 1 of 1: S-methyl-5'-thioadenosine phosphorylase (EC 2.4.2.28). Genes: mtnP (PYK22_00196, A0A0B6WVA6)
  S-methyl-5'-thioadenosine + phosphate = 5-(methylsulfanyl)-alpha-D-ribose 1-phosphate + adenine [RHEA:11852]

Sub-pathway: L-methionine from S-methyl-5-thio-alpha-D-ribose 1-phosphate
Step 1 of 6: S-methyl-5-thioribose-1-phosphate isomerase (EC 5.3.1.23). Genes: mtnA (PYK22_02325, A0A0B6WYE9)
  5-(methylsulfanyl)-alpha-D-ribose 1-phosphate = 5-(methylsulfanyl)-D-ribulose 1-phosphate [RHEA:19989]
